Riboflavin biosynthesis in Kitasatospora griseola

Class: Cofactor biosynthesis. Proteins placed by automatic annotation (unreviewed entries).

Sub-pathway: 2-hydroxy-3-oxobutyl phosphate from D-ribulose 5-phosphate
Step 1 of 1: 3,4-dihydroxy-2-butanone-4-phosphate synthase (EC 4.1.99.12); GTP cyclohydrolase II (EC 3.5.4.25). Genes: ribBA (TR51_04890, A0A0D0Q2N4)
  D-ribulose 5-phosphate = (2S)-2-hydroxy-3-oxobutyl phosphate + formate + H(+) [RHEA:18457]
  GTP + 4 H2O = 2,5-diamino-6-hydroxy-4-(5-phosphoribosylamino)-pyrimidine + formate + 2 phosphate + 3 H(+) [RHEA:23704]

Sub-pathway: riboflavin from 2-hydroxy-3-oxobutyl phosphate and 5-amino-6-(D-ribitylamino)uracil
Step 1 of 2: 6,7-dimethyl-8-ribityllumazine synthase (EC 2.5.1.78). Genes: ribH (TR51_04885, A0A0D0P5D0)
  (2S)-2-hydroxy-3-oxobutyl phosphate + 5-amino-6-(D-ribitylamino)uracil = 6,7-dimethyl-8-(1-D-ribityl)lumazine + phosphate + 2 H2O + H(+) [RHEA:26152]
